Biosynthesis of various plant secondary metabolites - Candidatus Korarchaeum cryptofilum
KEGG pathway kcr00999
Organism: Candidatus Korarchaeum cryptofilum (Prokaryotes > Archaea > Thermoproteota > Korarchaeum)
The steps and any description are KEGG's general ones. This genome's genes are matched to them by orthology.
Only part of this genome's gene assignments is listed here.
Class: Metabolism > Biosynthesis of other secondary metabolites

Reactions:
  L-Methionine => S-Adenosyl-L-methionine. Orthophosphate + Diphosphate + S-Adenosyl-L-methionine <=> ATP + L-Methionine + H2O (R00177, EC 2.5.1.6). Catalysed by S-adenosylmethionine synthetase: Kcr_0023.
